L-arginine biosynthesis in Azospirillum lipoferum

Class: Amino-acid biosynthesis. Proteins placed by automatic annotation (unreviewed entries).

Sub-pathway: N(2)-acetyl-L-ornithine from L-glutamate
Step 1 of 4: amino-acid N-acetyltransferase (EC 2.3.1.1); glutamate N-acetyltransferase (EC 2.3.1.35). Genes: argJ (FZ942_28940, A0A5A9GD53)
  L-glutamate + acetyl-CoA = N-acetyl-L-glutamate + CoA + H(+) [RHEA:24292]
  N(2)-acetyl-L-ornithine + L-glutamate = N-acetyl-L-glutamate + L-ornithine [RHEA:15349]
Step 2 of 4: acetylglutamate kinase (EC 2.7.2.8). Genes: argB (FZ942_30570, A0A5A9GBH6)
  N-acetyl-L-glutamate + ATP = N-acetyl-L-glutamyl 5-phosphate + ADP [RHEA:14629]
Step 3 of 4: N-acetyl-gamma-glutamyl-phosphate reductase (EC 1.2.1.38). Genes: argC (FZ942_31435, A0A5A9GAS3)
  N-acetyl-L-glutamate 5-semialdehyde + phosphate + NADP(+) = N-acetyl-L-glutamyl 5-phosphate + NADPH + H(+) [RHEA:21588]
Step 4 of 4: acetylornithine transaminase (EC 2.6.1.11). Genes: argD (FZ942_02025, A0A5A9GW33)
  N(2)-acetyl-L-ornithine + 2-oxoglutarate = N-acetyl-L-glutamate 5-semialdehyde + L-glutamate [RHEA:18049]

Sub-pathway: carbamoyl phosphate from bicarbonate
Step 1 of 1: carbamoyl-phosphate synthase (glutamine-hydrolyzing) (EC 6.3.5.5). Genes: carA (FZ942_09080, A0A5A9GSA2)
  hydrogencarbonate + L-glutamine + 2 ATP + H2O = carbamoyl phosphate + L-glutamate + 2 ADP + phosphate + 2 H(+) [RHEA:18633]
  L-glutamine + H2O = L-glutamate + NH4(+) [RHEA:15889]
Step 1 of 1: carbamoyl-phosphate synthase (glutamine-hydrolyzing) (EC 6.3.5.5); carbamoyl-phosphate synthase (ammonia) (EC 6.3.4.16). Genes: carB (FZ942_01560, A0A5A9GTW7)
  hydrogencarbonate + L-glutamine + 2 ATP + H2O = carbamoyl phosphate + L-glutamate + 2 ADP + phosphate + 2 H(+) [RHEA:18633]
  hydrogencarbonate + NH4(+) + 2 ATP = carbamoyl phosphate + 2 ADP + phosphate + 2 H(+) [RHEA:18029]

Sub-pathway: L-arginine from L-ornithine and carbamoyl phosphate
Step 2 of 3: argininosuccinate synthase (EC 6.3.4.5). Genes: argG (FZ942_01340, A0A5A9GTT9)
  L-citrulline + L-aspartate + ATP = 2-(N(omega)-L-arginino)succinate + AMP + diphosphate + H(+) [RHEA:10932]
Step 3 of 3: argininosuccinate lyase (EC 4.3.2.1). Genes: argH (FZ942_10935, A0A5A9GS65)
  2-(N(omega)-L-arginino)succinate = fumarate + L-arginine [RHEA:24020]
